Organism: Setaria italica
Source: MapMan bin assignment (PLAZA 5.0)

Genes assigned to this bin (7):
Seita.1G069600, Seita.2G307900, Seita.2G308100, Seita.3G169300, Seita.4G185700, Seita.9G064700, Seita.9G563700

MapMan bin: Lipid metabolism > lipid trafficking > endoplasmic reticulum-plastid lipid transfer > phospholipid transverse translocation > ALA-ALIS flippase complex > regulatory component ALIS
Identifier: 5.8.2.1.1.2
Parent bin: Lipid metabolism > lipid trafficking > endoplasmic reticulum-plastid lipid transfer > phospholipid transverse translocation > ALA-ALIS flippase complex
